A KEGG organism pathway
Organism: Candidatus Lokiarchaeum sp. GC14_75 (Prokaryotes > Archaea > Promethearchaeota > Lokiarchaeum)
Projected from a reference pathway through KEGG orthologs, so not all of it need apply to this organism.

[Genes]
* eif6 (Lokiarch_13730): translation initiation factor 6 [K03264]
* rnp2 (Lokiarch_50890): Ribonuclease P protein component 2 [K03537; EC 3.1.26.5]
* Lokiarch_19270: ribonuclease P protein component 1 [K03538; EC 3.1.26.5]
* Lokiarch_24160: ribonuclease P protein component 1 [K03538; EC 3.1.26.5]
* rnc (Lokiarch_02980): Ribonuclease 3 [K03685; EC 3.1.26.3]
* rio1 (Lokiarch_34200): RIO-type serine/threonine-protein kinase Rio1 [K07178; EC 2.7.11.1]
* rio2 (Lokiarch_00880): RIO-type serine/threonine-protein kinase Rio2 [K07179; EC 2.7.11.1]
* Lokiarch_28590: Ribosome biogenesis protein Nop10 [K11130]
* nep1 (Lokiarch_13800): Ribosomal RNA small subunit methyltransferase Nep1 [K14568; EC 2.1.1.260]
* Lokiarch_20480: hypothetical protein [K14574]
* cmk_2 (Lokiarch_50680): Cytidylate kinase [K18532; EC 2.7.4.3]
* cmk_3 (Lokiarch_52550): Cytidylate kinase [K18532; EC 2.7.4.3]

The pathway described above: Ribosome biogenesis in eukaryotes - Candidatus Lokiarchaeum sp. GC14_75
KEGG pathway loki03008
Class: Genetic Information Processing > Translation
